Pentose and glucuronate interconversion in Trueperella bialowiezensis

Class: Carbohydrate metabolism. Proteins placed by automatic annotation (unreviewed entries).

Member: glucuronate isomerase (EC 5.3.1.12). Genes: uxaC (NCTC13354_01153, A0A448PEX0)
  D-glucuronate = D-fructuronate [RHEA:13049]
Member: mannonate dehydratase (EC 4.2.1.8). Genes: uxuA (NCTC13354_01128, A0A3S4X623)
  D-mannonate = 2-dehydro-3-deoxy-D-gluconate + H2O [RHEA:20097]
